Organism: Aceticella autotrophica 3443-3Ac, genome GCF_017357865.1 (Clostridia); 17 of 23 orthologous groups of one pathway present.

- AroGA, 3-deoxy-D-arabino-heptulosonate 7-phosphate (DAHP) synthase (COG2876; EC 2.5.1.54): ACETAC_RS02030 (WP_284680413.1, 336 aa), ACETAC_RS03765 (WP_284680712.1, 338 aa)
- AroB, 3-dehydroquinate synthetase (COG0337; EC 4.2.3.4): ACETAC_RS03710 (WP_284680701.1, 356 aa)
- AroQ, 3-dehydroquinate dehydratase (COG0757; EC 4.2.1.10): ACETAC_RS06330 (WP_284679195.1, 148 aa)
- AroE, Shikimate 5-dehydrogenase (COG0169; EC 1.1.1.25): ACETAC_RS06415 (WP_284679211.1, 283 aa)
- AroK, Shikimate kinase (COG0703; EC 2.7.1.71): ACETAC_RS06345 (WP_284679198.1, 171 aa)
- AroA, 5-enolpyruvylshikimate-3-phosphate synthase (COG0128; EC 2.5.1.19): ACETAC_RS03775 (WP_284680714.1, 423 aa)
- AroC, Chorismate synthase (COG0082; EC 4.2.3.5): ACETAC_RS03085 (WP_284680600.1, 348 aa)
- AroH, Chorismate mutase AroH (COG4401; EC 5.4.99.5): ACETAC_RS05605 (WP_284681068.1, 112 aa)
- PheA2, Prephenate dehydratase (COG0077; EC 4.2.1.51): ACETAC_RS03760 (WP_284680711.1, 274 aa)
- TyrA, Prephenate dehydrogenase (COG0287; EC 1.3.1.12): ACETAC_RS03770 (WP_284680713.1, 280 aa)
- TrpE, Anthranilate/para-aminobenzoate synthases component I (COG0147): ACETAC_RS04755 (WP_284680888.1, 451 aa), ACETAC_RS05105 (WP_284680955.1, 476 aa)
- PabA, Anthranilate/para-aminobenzoate synthase component II (glutamine amidotransferase) (COG0512): ACETAC_RS04750 (WP_284680887.1, 192 aa), ACETAC_RS05110 (WP_284680956.1, 195 aa)
- TrpD, Anthranilate phosphoribosyltransferase glycosyltransferase domain (COG0547; EC 2.4.2.18): ACETAC_RS05115 (WP_284680957.1, 339 aa)
- TrpF, Phosphoribosylanthranilate isomerase (COG0135; EC 5.3.1.24): ACETAC_RS05125 (WP_284680959.1, 203 aa)
- TrpC, Indole-3-glycerol phosphate synthase (COG0134; EC 4.1.1.48): ACETAC_RS05120 (WP_284680958.1, 259 aa)
- TrpA, Tryptophan synthase alpha chain (COG0159; EC 4.2.1.20): ACETAC_RS05135 (WP_284680961.1, 262 aa)
- TrpB, Tryptophan synthase beta chain (COG0133; EC 4.2.1.20): ACETAC_RS05130 (WP_284680960.1, 391 aa)
Not found in this genome: AroG1 (COG0722), AroG2 (COG3200), AroD (COG0710), AroK2 (COG1685), PheA (COG1605), TrpB2 (COG1350)

Pathway or system: Aromatic amino acid biosynthesis.
